superpathway of thiamine diphosphate biosynthesis III (eukaryotes)

Organism: Corchorus capsularis
Source: CcapsularisCyc enzyme list, placed on PMN pathways by enzyme name (computationally predicted pathway/genome database)

Reactions in order:
[4-amino-2-methyl-5-diphosphomethylpyrimidine biosynthesis]
1. S-adenosyl-L-methionine + 5-amino-1-(5-phospho-β-D-ribosyl)imidazole => 4-amino-2-methyl-5-(phosphooxymethyl)pyrimidine + 5'-deoxyadenosine + L-methionine + formate + carbon monoxide + 3 H+ (EC 4.1.99.17; PYRIMSYN1-RXN)
   enzyme: phosphomethylpyrimidine synthase, encoded by CCACVL1_10916
2. 4-amino-2-methyl-5-(phosphooxymethyl)pyrimidine + ATP => 4-amino-2-methyl-5-(diphosphooxymethyl)pyrimidine + ADP (EC 2.7.4.7; PYRIMSYN3-RXN)
   enzyme: phosphomethylpyrimidine kinase, encoded by CCACVL1_16887
[thiazole biosynthesis III (eukaryotes)]
3. glycine + a [protein]-L-cysteine + NAD+ => 2-carboxylate-4-methyl-5-beta-(ethyl adenosine 5-diphosphate) thiazole + nicotinamide + a [protein]-2-aminoprop-2-enoate + 3 H2O + 2 H+ (EC 2.4.2.60; RXNQT-4300)
   enzyme: thiazole synthase (eucaryotic), encoded by CCACVL1_14483
4. 2-carboxylate-4-methyl-5-beta-(ethyl adenosine 5-diphosphate) thiazole + H2O => AMP + 4-methyl-5-(2-phosphooxyethyl)thiazole + CO2 + H+ (RXNQT-4301)
   enzyme: 4-methyl-5-(2-phosphonooxyethyl)thiazole synthase, encoded by CCACVL1_14483
[thiamine diphosphate biosynthesis IV (eukaryotes)]
5. 4-methyl-5-(2-phosphooxyethyl)thiazole + 4-amino-2-methyl-5-(diphosphooxymethyl)pyrimidine + H+ => thiamine phosphate + diphosphate (EC 2.5.1.3; THI-P-SYN-RXN)
   enzyme: thiamine phosphate synthase, encoded by CCACVL1_02785, CCACVL1_16887
6. thiamine phosphate + H2O => thiamine + phosphate (EC 3.1.3.100; RXNQT-4191)
   no enzyme is linked to this step in the database
7. thiamine + ATP => H+ + thiamine diphosphate + AMP (EC 2.7.6.2; THIAMIN-PYROPHOSPHOKINASE-RXN)
   enzyme: thiamine pyrophosphokinase, encoded by CCACVL1_12746, CCACVL1_22255

Genes (6): CCACVL1_10916, CCACVL1_16887, CCACVL1_14483, CCACVL1_02785, CCACVL1_12746, CCACVL1_22255

Identifier: THISYNARA-PWY
Synonyms: vitamin B1 biosynthesis IV (eukaryotes); thiamine diphosphate biosynthesis (plants)
Pathway class: Thiamine Biosynthesis
Sub-pathways: thiazole biosynthesis III (eukaryotes); thiamine diphosphate biosynthesis IV (eukaryotes); 4-amino-2-methyl-5-diphosphomethylpyrimidine biosynthesis
Evidence in the reference record: computational

Summary (from the reference record of this pathway):
General Background Thiamine diphosphate, also known as vitamin B1, is known to play a fundamental role in energy metabolism. It is an essential cofactor for a variety of enzymes such as transketolase, pyruvate dehydrogenase, pyruvate decarboxylase, and α-ketoglutarate dehydrogenase [PMID 15326535]. Its discovery followed from the original early research on the anti-beriberi factor found in rice bran. Beriberi, a neurological disease, was particularly prevalent in Asia, where the refining of rice resulted in the removal of the thiamine-containing husk. Thiamine is synthesized de novo by microorganisms, plants and some lower eukaryotes (e.g. Plasmodium), but not by higher eukaryotes, which must obtain it through their diet. About This Pathway The thiamine biosynthesis pathway illustrated here has been most extensively studied in the yeast Saccharomyces cerevisiae and the plant Arabidopsis thaliana col. Thiamine phosphate is formed by the coupling of two moieties, the pyrimidine 4-amino-2-methyl-5-(diphosphomethyl)pyrimidine and the thiazole 4-methyl-5-(2-phosphooxyethyl)thiazole, which are produced by two different pathways. In eukaryotes thiamine phosphate is first dephosphorylated intothiamine, which is diphosphorylated to thiamine diphosphate, the activive form of thiamine. The occurrence of thiamine triphosphate in plants has also been demonstrated; however the physiological function of that compound remains to be shown [PMID 12943234]. While many of the enzymes involved in eukaryotic thiamine biosynthesis have been identified, most of the enzymes have not been extensively characterized at a biochemical level. Moreover, several steps in the pathway require further clarification. For example, the source of the sulfur in thiazole has not been identified, and the gene encoding the putative TMP phosphatase has not been discovered. The subcellular compartmentalization of thiamine biosynthesis is also a subject of on-going investigation. The Arabidopsis proteins TH1, ThiC, and TH1 all localize to the chloroplasts [PMID 18048325, 18332905, 17174261, 11575719], but THI1 can also localize to the mitochondria [PMID 11575719]. The downstream TPK1 and TPK2 enzymes are both cytosolic in Arabidopsis [PMID 17611796], suggesting that intermediates in the vitamin B1 biosynthesis pathway may need to be transported out of organelles for thiamine diphosphate synthesis to be completed. In addition, because TPP is used as a cofactor for enzymes present in different organelles, TPP transporters likely exist as well [PMID 17611796].
